Organism: Camelina sativa
Source: PlantRegMap
Method: promoter motif matches that lie in conserved elements or pass the FunTFBS conservation filter

Targets with a functional binding site (FunTFBS) (431):
Csa09g069860, Csa16g030460, Csa08g029960, Csa17g090360, Csa06g002810, Csa05g020470, Csa08g008170, Csa08g002170, Csa09g019730, Csa16g042520, Csa01g006910, Csa11g025040, Csa19g018690, Csa01g017400, Csa18g040600, Csa09g050720, Csa02g075830, Csa11g087290, Csa03g029490, Csa17g029640, Csa05g017730, Csa16g042010, Csa07g019200, Csa12g004210, Csa14g001090,
Csa01g002570, Csa04g034460, Csa09g013000, Csa19g001050, Csa12g078140, Csa11g012930, Csa05g093990, Csa05g018750, Csa11g080030, Csa09g072750, Csa12g057260, Csa01g023150, Csa03g018540, Csa07g039550, Csa06g045070, Csa08g029720, Csa12g013460, Csa13g010860, Csa07g039770, Csa02g069830, Csa03g013840, Csa16g046070, Csa20g004010, Csa01g038200, Csa03g013850,
Csa17g001910, Csa08g059450, Csa08g011210, Csa09g004670, Csa11g045320, Csa11g100970, Csa18g021460, Csa11g085020, Csa12g033990, Csa03g007240, Csa08g002290, Csa13g013790, Csa08g063380, Csa03g028180, Csa09g068910, Csa13g034940, Csa03g011080, Csa12g007530, Csa10g015100, Csa02g064710, Csa04g043260, Csa07g039500, Csa12g007790, Csa14g058710, Csa19g012860,
Csa02g064960, Csa12g032250, Csa19g048530, Csa11g101350, Csa04g022410, Csa11g085600, Csa14g004630, Csa03g004910, Csa08g011070, Csa13g053950, Csa06g037230, Csa05g029470, Csa17g093430, Csa12g074350, Csa06g051340, Csa07g030600, Csa11g033500, Csa13g018240, Csa08g061220, Csa12g011450, Csa17g011600, Csa05g093610, Csa13g034950, Csa10g019260, Csa20g034500,
Csa11g074510, Csa19g002650, Csa17g080490, Csa17g001020, Csa17g003930, Csa20g021150, Csa15g024050, Csa01g005600, Csa03g062480, Csa19g006140, Csa08g013940, Csa17g013260, Csa05g030520, Csa05g087530, Csa03g029100, Csa07g051230, Csa14g021780, Csa05g095610, Csa15g074360, Csa16g041450, Csa11g085800, Csa00815s010, Csa11g083490, Csa18g038580, Csa12g014620,
Csa06g002720, Csa09g050370, Csa02g051080, Csa07g002260, Csa09g094420, Csa01g005850, Csa14g026060, Csa11g091890, Csa05g053760, Csa15g057290, Csa11g018290, Csa09g088430, Csa02g022970, Csa11g083280, Csa03g027440, Csa14g041850, Csa18g025390, Csa03g016380, Csa10g032450, Csa10g021520, Csa13g039140, Csa20g033070, Csa12g004690, Csa16g014440, Csa13g011120,
Csa14g037580, Csa15g017160, Csa18g016230, Csa16g007740, Csa14g037530, Csa13g010510, Csa16g036180, Csa02g076800, Csa18g021650, Csa02g070750, Csa03g021720, Csa14g021770, Csa17g001000, Csa06g024060, Csa19g020620, Csa20g003950, Csa19g013290, Csa11g065360, Csa02g058540, Csa03g011590, Csa12g078210, Csa15g064390, Csa01g018800, Csa07g061860, Csa11g010680,
Csa07g013030, Csa11g020890, Csa16g031150, Csa09g001360, Csa12g015760, Csa10g021510, Csa06g009360, Csa01g008920, Csa08g011080, Csa07g062100, Csa05g033340, Csa15g016290, Csa13g021170, Csa03g010840, Csa07g053180, Csa19g050990, Csa17g072810, Csa09g084140, Csa04g034010, Csa04g038950, Csa08g029950, Csa06g021780, Csa09g072350, Csa07g039820, Csa06g031340,
Csa12g025780, Csa01g023430, Csa04g052180, Csa02g074430, Csa02g062070, Csa19g056030, Csa05g032080, Csa13g006470, Csa11g072320, Csa19g042150, Csa20g002130, Csa11g031260, Csa16g030470, Csa08g005170, Csa16g038650, Csa11g012480, Csa09g003200, Csa10g008440, Csa02g005270, Csa17g001960, Csa15g009600, Csa18g033200, Csa19g018820, Csa01g003480, Csa06g051770,
Csa10g040710, Csa05g041830, Csa17g030410, Csa11g053740, Csa09g035740, Csa16g001980, Csa03g018040, Csa03g016760, Csa18g028610, Csa11g034920, Csa01g008910, Csa03g012130, Csa16g056560, Csa19g015260, Csa18g009150, Csa05g085160, Csa02g057990, Csa09g001370, Csa09g080370, Csa08g017930, Csa01g004980, Csa09g009920, Csa06g020720, Csa17g074320, Csa05g034170,
Csa20g019200, Csa02g002270, Csa14g041840, Csa16g002940, Csa10g011170, Csa09g094120, Csa15g020460, Csa06g007130, Csa12g008620, Csa06g033830, Csa08g055470, Csa05g014260, Csa03g037050, Csa17g019090, Csa06g037420, Csa16g031900, Csa10g027670, Csa01g022390, Csa05g050790, Csa16g050500, Csa17g016410, Csa11g083290, Csa17g007360, Csa11g089580, Csa12g029710,
Csa03g023720, Csa05g018760, Csa09g034180, Csa17g011850, Csa11g065250, Csa17g048470, Csa11g059180, Csa20g019300, Csa03g058950, Csa15g044350, Csa11g028090, Csa11g055680, Csa13g002490, Csa12g058850, Csa02g075340, Csa15g019520, Csa13g052500, Csa17g025680, Csa19g031500, Csa02g064410, Csa12g014610, Csa16g030440, Csa18g021540, Csa09g053280, Csa04g038210,
Csa05g001530, Csa06g029580, Csa02g069820, Csa13g008140, Csa09g072110, Csa05g005970, Csa18g029870, Csa03g037490, Csa01g007380, Csa05g093640, Csa05g008950, Csa04g062120, Csa18g016200, Csa11g084070, Csa11g102180, Csa18g002940, Csa15g007260, Csa17g093780, Csa01g005470, Csa14g001400, Csa11g091880, Csa20g001870, Csa10g016200, Csa09g092030, Csa12g039460,
Csa05g080160, Csa17g012420, Csa02g072830, Csa17g008840, Csa13g009890, Csa07g007440, Csa10g031510, Csa13g034880, Csa11g041490, Csa11g017780, Csa03g019090, Csa08g043700, Csa16g035140, Csa17g012410, Csa17g013250, Csa18g036370, Csa03g038670, Csa09g037050, Csa14g024200, Csa15g001560, Csa09g070570, Csa10g008980, Csa03g055830, Csa13g025240, Csa20g011930,
Csa11g038670, Csa19g040730, Csa14g067950, Csa15g011200, Csa12g029960, Csa15g001700, Csa16g034520, Csa12g011760, Csa11g097220, Csa17g036040, Csa05g021600, Csa14g023770, Csa06g033760, Csa16g003770, Csa14g064620, Csa09g070470, Csa20g001840, Csa20g043780, Csa18g024950, Csa09g008660, Csa01g013170, Csa11g098810, Csa18g003430, Csa02g018720, Csa07g051850,
Csa17g024660, Csa15g001940, Csa03g058210, Csa12g009150, Csa15g006170, Csa10g042520, Csa16g031880, Csa08g049590, Csa17g014490, Csa17g001930, Csa06g048410, Csa18g030670, Csa16g032000, Csa16g002670, Csa09g090200, Csa03g021220, Csa16g042970, Csa12g008630, Csa01g026050, Csa07g034310, Csa14g043920, Csa09g092320, Csa07g015960, Csa07g037530, Csa09g098960,
Csa11g104010, Csa08g035210, Csa04g052170, Csa02g037410, Csa13g023360, Csa02g067390, Csa14g027850, Csa01g008930, Csa14g006630, Csa05g012710, Csa17g039200, Csa06g040790, Csa06g042650, Csa04g012200, Csa19g003270, Csa10g002640, Csa15g027710, Csa15g019230, Csa11g100960, Csa06g003160, Csa02g008560, Csa11g075920, Csa10g019050, Csa11g092570, Csa09g007240,
Csa03g033210, Csa03g014390, Csa09g071410, Csa06g022580, Csa03g037470, Csa05g017670

Regulon: Csa13g002360 targets
